Coenzyme metabolism > chlorophyll metabolism > chlorophyll catabolism > chlorophyll dephytylase (CLD)
Elaeis guineensis, MapMan bin assignment (PLAZA 5.0)

Identifier: 7.13.2.2
Parent bin: Coenzyme metabolism > chlorophyll metabolism > chlorophyll catabolism

Genes assigned to this bin (1):
- p5.00_sc00456_p0005
